A KEGG organism pathway
Organism: Candidatus Formimonas warabiya (Prokaryotes > Bacteria > Clostridia > Formimonas)
Genes are placed on KEGG's reference pathway by orthology. The organism may not use every step.

## Genes
DCMF_03050: AMP-binding protein [K01897; EC 6.2.1.3]
DCMF_20590: long-chain fatty acid--CoA ligase [K01897; EC 6.2.1.3]
DCMF_20735: NADH pyrophosphatase [K03426; EC 3.6.1.22]
DCMF_10370: isocitrate dehydrogenase [K00031; EC 1.1.1.42]
DCMF_22700: isocitrate dehydrogenase [K00031; EC 1.1.1.42]
DCMF_23990: isocitrate dehydrogenase [K00031; EC 1.1.1.42]
DCMF_03705: hydroxymethylglutaryl-CoA lyase [K01640; EC 4.1.3.4]
DCMF_08065: catalase [K03781; EC 1.11.1.6]
DCMF_10760: superoxide dismutase [K04565; EC 1.15.1.1]
DCMF_12685: superoxide dismutase [K04564; EC 1.15.1.1]

The pathway described above: Peroxisome - Candidatus Formimonas warabiya
KEGG pathway fwa04146
Class: Cellular Processes > Transport and catabolism
